Solute transport > channels > MIP family > plasma membrane intrinsic protein (PIP)
Capsicum annuum, MapMan bin assignment (PLAZA 5.0)

Identifier: 24.3.1.2
Parent bin: Solute transport > channels > MIP family

Genes assigned to this bin (15):
- CAN.G1169.2
- CAN.G1184.2
- CAN.G216.2
- CAN.G588.86
- CAN.G613.1
- CAN.G631.27
- CAN.G774.55
- CAN.G78.85
- CAN.G792.78
- CAN.G815.3
- CAN.G888.6
- CAN.G888.7
- CAN.G888.8
- CAN.G890.5
- CAN.G920.3
